Organism: Pisum sativum
Source: MapMan bin assignment (PLAZA 5.0)

Genes assigned to this bin (2):
- Psat3g079640
- Psat6g235520

MapMan bin: DNA damage response > nucleotide excision repair (NER) > multi-functional TFIIh complex > core module > subunit SSL1
Identifier: 14.6.3.2.2
Parent bin: DNA damage response > nucleotide excision repair (NER) > multi-functional TFIIh complex > core module
